Organism: Brassica oleracea
Source: MapMan bin assignment (PLAZA 5.0)

Genes assigned to this bin (5):
BolC1t02617H, BolC3t15951H, BolC9t56131H, BolC5t31746H, BolC3t15961H

MapMan bin: Vesicle trafficking > post-Golgi trafficking > target membrane fusion > regulation > regulatory ATPase (NSF/SEC18)
Identifier: 22.3.5.2.4
Parent bin: Vesicle trafficking > post-Golgi trafficking > target membrane fusion > regulation
